Glycogen biosynthesis in Thiomicrospira aerophila AL3

Class: Glycan biosynthesis. Proteins placed by automatic annotation (unreviewed entries).

Member: glucose-1-phosphate adenylyltransferase (EC 2.7.7.27). Genes: glgC (THIAE_08355, W0DY34)
  alpha-D-glucose 1-phosphate + ATP + H(+) = ADP-alpha-D-glucose + diphosphate [RHEA:12120]
Member: starch synthase (EC 2.4.1.21). Genes: glgA (THIAE_08335, W0DTK3)
  [(1->4)-alpha-D-glucosyl](n) + ADP-alpha-D-glucose = [(1->4)-alpha-D-glucosyl](n+1) + ADP + H(+) [RHEA:18189]
Other members. Genes: glgB (THIAE_08340, W0DWY7)
